Organism: Deinococcus marmoris. Proteins placed by automatic annotation (unreviewed entries).

Sub-pathway: allantoate from (S)-allantoin
Step 1 of 1: allantoinase (EC 3.5.2.5). Genes: allB (BOO71_0005911, A0A1U7NZC6)
  (S)-allantoin + H2O = allantoate + H(+) [RHEA:17029]

Pathway: (S)-allantoin degradation (nitrogen metabolism) in Deinococcus marmoris.
